A KEGG organism pathway
Organism: Streptomyces huangiella (Prokaryotes > Bacteria > Actinomycetota > Streptomyces)
The steps and any description are KEGG's general ones. This genome's genes are matched to them by orthology.
Only part of this genome's gene assignments is listed here.

[Reaction sequence 1 (genes listed for only part of it)]
(1) D-Fructose 6-phosphate => D-Glucosamine 6-phosphate. Reaction R00768.
(2) D-Glucosamine 6-phosphate <=> alpha-D-Glucosamine 1-phosphate. Reaction R02060.
(3) alpha-D-Glucosamine 1-phosphate => N-Acetyl-alpha-D-glucosamine 1-phosphate. Acetyl-CoA + alpha-D-Glucosamine 1-phosphate <=> CoA + N-Acetyl-alpha-D-glucosamine 1-phosphate (R05332, EC 2.3.1.157). Catalysed by bifunctional UDP-N-acetylglucosamine pyrophosphorylase / glucosamine-1-phosphate N-acetyltransferase: glmU (ABVG11_14615).
(4) N-Acetyl-alpha-D-glucosamine 1-phosphate => UDP-N-acetyl-alpha-D-glucosamine. UTP + N-Acetyl-alpha-D-glucosamine 1-phosphate <=> Diphosphate + UDP-N-acetyl-alpha-D-glucosamine (R00416, EC 2.7.7.23). Catalysed by bifunctional UDP-N-acetylglucosamine pyrophosphorylase / glucosamine-1-phosphate N-acetyltransferase: glmU.

[Reaction sequence 2 (genes listed for only part of it)]
(1) D-Fructose 6-phosphate <=> D-Mannose 6-phosphate. Reaction R00772.
(2) D-Mannose 6-phosphate <=> D-Mannose 1-phosphate (R01818, EC 5.4.2.8). Catalysed by phosphomannomutase: ABVG11_23040.
(3) D-Mannose 1-phosphate <=> GDP-mannose. GTP + D-Mannose 1-phosphate <=> Diphosphate + GDP-mannose (R00885, EC 2.7.7.13). Catalysed by mannose-1-phosphate guanylyltransferase: ABVG11_22990.

[Reaction sequence 3 (genes listed for only part of it)]
(1) alpha-D-Glucose => alpha-D-Glucose 6-phosphate. Polyphosphate + alpha-D-Glucose <=> Polyphosphate + alpha-D-Glucose 6-phosphate (R02189, EC 2.7.1.63). Catalysed by polyphosphate glucokinase: ppgK (ABVG11_13980).
(2) alpha-D-Glucose 6-phosphate <=> D-Glucose 1-phosphate. Reaction R00959.
(3) D-Glucose 1-phosphate <=> UDP-glucose. UTP + D-Glucose 1-phosphate <=> Diphosphate + UDP-glucose (R00289, EC 2.7.7.9). Catalysed by UTP--glucose-1-phosphate uridylyltransferase: galU (ABVG11_14920).

[Further reactions]
* alpha-D-Galactose => alpha-D-Galactose 1-phosphate. ATP + alpha-D-Galactose <=> ADP + alpha-D-Galactose 1-phosphate (R01092, EC 2.7.1.6). Catalysed by galactokinase: galK (ABVG11_14675).
* Chitin => N-Acetyl-D-glucosamine. Chitin + H2O <=> N-Acetyl-D-glucosamine + Chitin (R01206, EC 3.2.1.14). Catalysed by chitinase: ABVG11_07055.
* N-Acetyl-D-glucosamine 6-phosphate => D-Glucosamine 6-phosphate. N-Acetyl-D-glucosamine 6-phosphate + H2O <=> D-Glucosamine 6-phosphate + Acetate (R02059, EC 3.5.1.25). Catalysed by N-acetylglucosamine-6-phosphate deacetylase: nagA (ABVG11_21305).
* N-Acetyl-D-glucosamine => N-Acetyl-D-glucosamine 6-phosphate. Protein N(pi)-phospho-L-histidine + N-Acetyl-D-glucosamine <=> Protein histidine + N-Acetyl-D-glucosamine 6-phosphate (R05199, EC 2.7.1.193). Catalysed by sugar PTS system EIIA component: ABVG11_05920.
* Chitin => Chitobiose. Chitin + H2O <=> Chitobiose + Chitin (R02334, EC 3.2.1.14). Catalysed by chitinase: ABVG11_07055.
* N-Acetylmuramic acid 6-phosphate <=> N-Acetyl-D-glucosamine 6-phosphate. (R)-Lactate + N-Acetyl-D-glucosamine 6-phosphate <=> N-Acetylmuramic acid 6-phosphate + H2O (R08555, EC 4.2.1.126). Catalysed by N-acetylmuramic acid 6-phosphate etherase: murQ (ABVG11_21360).
* N-Acetylmuramate => N-Acetylmuramic acid 6-phosphate. N-Acetylmuramate + Protein N(pi)-phospho-L-histidine <=> N-Acetylmuramic acid 6-phosphate + Protein histidine (R08559, EC 2.7.1.192). Catalysed by sugar PTS system EIIA component: ABVG11_05920.
* alpha-D-Glucose 6-phosphate <=> beta-D-Fructose 6-phosphate (R02740, EC 5.3.1.9). Catalysed by glucose-6-phosphate isomerase: pgi (ABVG11_28430).
* alpha-D-Glucose 6-phosphate <=> D-Fructose 6-phosphate (R13199, EC 5.3.1.9). Catalysed by glucose-6-phosphate isomerase: pgi.
* D-Glucose => alpha-D-Glucose 6-phosphate. Protein N(pi)-phospho-L-histidine + D-Glucose <=> Protein histidine + alpha-D-Glucose 6-phosphate (R02738, EC 2.7.1.199). Catalysed by sugar PTS system EIIA component: ABVG11_05920.

This pathway is Amino sugar and nucleotide sugar metabolism - Streptomyces huangiella.
KEGG pathway shug00520
Class: Metabolism > Glycan biosynthesis and metabolism

[Modules complete in this genome]
* UDP-Gal biosynthesis, Gal => UDP-Gal (M00554)
* UDP-GlcNAc biosynthesis, prokaryotes, Fru-6P => UDP-GlcNAc (M00909)
* UDP-MurNAc biosynthesis, Fru-6P => UDP-MurNAc (M00995)
* GDP-Man biosynthesis, Fru-6P => GDP-Man (M01000)
